ABC transporters - Burkholderia ambifaria AMMD
KEGG pathway bam02010
Organism: Burkholderia ambifaria AMMD (Prokaryotes > Bacteria > Betaproteobacteria > Burkholderia)
The steps and any description are KEGG's general ones. This genome's genes are matched to them by orthology.
Class: Environmental Information Processing > Membrane transport

The ATP-binding cassette (ABC) transporters form one of the largest known protein families, and are widespread in bacteria, archaea, and eukaryotes. They couple ATP hydrolysis to active transport of a wide variety of substrates such as ions, sugars, lipids, sterols, peptides, proteins, and drugs. The structure of a prokaryotic ABC transporter usually consists of three components; typically two integral membrane proteins each having six transmembrane segments, two peripheral proteins that bind and hydrolyze ATP, and a periplasmic (or lipoprotein) substrate-binding protein. Many of the genes for the three components form operons as in fact observed in many bacterial and archaeal genomes. On the other hand, in a typical eukaryotic ABC transporter, the membrane spanning protein and the ATP-binding protein are fused, forming a multi-domain protein with the membrane-spanning domain (MSD) and the nucleotide-binding domain (NBD).

## Interactions and regulation (reference wiring, genes placed by orthology)
- Sulfate/Thiosulfate is linked to the complex of Bamb_1500 [cysA] + Bamb_1499 [cysW] + Bamb_1498 [cysU] + Bamb_2992 [cysP] (relation type not given).
- Orthophosphate is linked to the complex of Bamb_1180 [pstB] + Bamb_1179 [pstA] + Bamb_1178 [pstC] + Bamb_1177 [pstS] (relation type not given).
- L-Lysine/L-Arginine/L-Ornithine is linked to the complex of Bamb_0110 [argT] group (Bamb_0110 [argT], Bamb_0724 [argT], Bamb_1067 [argT], Bamb_4765 [argT], Bamb_5463 [argT], Bamb_5565 [argT]) + Bamb_1054 [hisQ]/Bamb_2450 [hisQ]/Bamb_5464 [hisQ] + Bamb_1055 [hisM]/Bamb_2451 [hisM]/Bamb_5465 [hisM] + Bamb_1056 [hisP]/Bamb_2452 [hisP]/Bamb_5466 [hisP] (relation type not given).
- L-Histidine is linked to the complex of Bamb_1056 [hisP]/Bamb_2452 [hisP]/Bamb_5466 [hisP] + Bamb_1054 [hisQ]/Bamb_2450 [hisQ]/Bamb_5464 [hisQ] + Bamb_1055 [hisM]/Bamb_2451 [hisM]/Bamb_5465 [hisM] + Bamb_2449 [hisJ]/Bamb_4897 [hisJ]/Bamb_6320 [hisJ] (relation type not given).
- Lipopolysaccharide is linked to the complex of Bamb_0745 [wzt] + Bamb_0744 [wzm] (relation type not given).
- Alkanesulfonate is linked to the complex of Bamb_0025 [ssuB] group (Bamb_0025 [ssuB], Bamb_1465 [ssuB], Bamb_3676 [ssuB], Bamb_6534 [ssuB]) + Bamb_0024 [ssuC] group (Bamb_0024 [ssuC], Bamb_1464 [ssuC], Bamb_3677 [ssuC], Bamb_6533 [ssuC]) + Bamb_0026 [ssuA] group (Bamb_0026 [ssuA], Bamb_3414 [ssuA], Bamb_3433 [ssuA], Bamb_3674 [ssuA], Bamb_3678 [ssuA], Bamb_4061 [ssuA], Bamb_5326 [ssuA], Bamb_5995 [ssuA], Bamb_6535 [ssuA]) (relation type not given).
- L-Glutamate/L-Aspartate is linked to the complex of Bamb_0567 [gltL] + Bamb_0565 [gltJ] + Bamb_0566 [gltK] + Bamb_0564 [gltI]/Bamb_2212 [gltI] (relation type not given).
- Octopine/Nopaline is linked to the complex of Bamb_5837 [occP] + Bamb_5839 [occQ] + Bamb_5838 [occM] + Bamb_5840 [occT] (relation type not given).
- Lipo-oligosaccharide is linked to the complex of Bamb_1492 [nodI] + Bamb_1491 [nodJ] (relation type not given).
- Fe3+ is linked to the complex of Bamb_1091 [afuC]/Bamb_3664 [afuC] + Bamb_1092 [afuB]/Bamb_3665 [afuB] + Bamb_1093 [afuA]/Bamb_3666 [afuA] (relation type not given).
- Molybdate is linked to the complex of Bamb_3226 [modC] + Bamb_3227 [modB] + Bamb_3228 [modA]/Bamb_5624 [modA] (relation type not given).
- L-Cystine is linked to the complex of Bamb_4250 [tcyC] + Bamb_1453 [tcyB]/Bamb_4249 [tcyB] + Bamb_0366 [tcyA]/Bamb_1454 [tcyA]/Bamb_4248 [tcyA] (relation type not given).
- Lipoprotein is linked to the complex of Bamb_2150 [lolD] + Bamb_2151 [lolC_E_F] (relation type not given).
- Putrescine is linked to the complex of Bamb_1672 [potI]/Bamb_3046 [potI]/Bamb_6068 [potI] + Bamb_1674 [potG]/Bamb_3044 [potG]/Bamb_6066 [potG] + Bamb_1675 [potF]/Bamb_3043 [potF]/Bamb_6065 [potF] + Bamb_1673 [potH]/Bamb_3045 [potH]/Bamb_6067 [potH] (relation type not given).
- 2-Aminoethylphosphonate is linked to the complex of Bamb_4658 [phnV] + Bamb_4660 [phnT] + Bamb_4661 [phnS] + Bamb_4659 [phnU] (relation type not given).
- Lipopolysaccharide is linked to the complex of Bamb_2850 [lptB] + Bamb_2517 [lptG] + Bamb_2516 [lptF] (relation type not given).
- Maltose/Maltodextrin is linked to Bamb_2639 [malK] group (Bamb_2639 [malK], Bamb_4930 [malK], Bamb_6323 [malK], Bamb_0831 [msmX]) (relation type not given).
- Betaine/Choline/L-Proline is linked to the complex of Bamb_4319 [proV]/Bamb_4567 [proV]/Bamb_5762 [proV] + Bamb_4318 [proW]/Bamb_4566 [proW]/Bamb_5761 [proW] + Bamb_4313 [proX] group (Bamb_4313 [proX], Bamb_4317 [proX], Bamb_4460 [proX], Bamb_4483 [proX], Bamb_4488 [proX], Bamb_4564 [proX], Bamb_5760 [proX]) (relation type not given).
- Betaine/Choline/L-Proline is linked to the complex of Bamb_4537 [opuA] + Bamb_4536 [opuBD]/Bamb_4538 [opuBD] + Bamb_4535 [opuC] (relation type not given).
- Galactose oligosaccharide/Cyclomaltodextrin/Maltodextrin is linked to Bamb_2639 [malK] group (relation type not given).
- L-Lysine/L-Arginine/L-Ornithine is linked to the complex of Bamb_4285 [putative lysine/arginine/ornithine/histidine/octopine transport system permease protein] + Bamb_4287 [putative lysine/arginine/ornithine/histidine/octopine transport system ATP-binding protein] + Bamb_4284 [putative lysine/arginine/ornithine/histidine/octopine transport system permease protein] + Bamb_4286 [putative lysine/arginine/ornithine/histidine/octopine transport system substrate-binding protein] (relation type not given).
- L-Valine/L-Leucine/L-Isoleucine is linked to the complex of Bamb_0075 [livF] group (Bamb_0075 [livF], Bamb_0083 [livF], Bamb_1297 [livF], Bamb_2541 [livF], Bamb_3388 [livF], Bamb_4428 [livF], Bamb_5320 [livF]) + Bamb_0082 [livG] group (Bamb_0082 [livG], Bamb_0074 [livG], Bamb_1296 [livG], Bamb_2542 [livG], Bamb_3389 [livG], Bamb_4429 [livG], Bamb_5319 [livG]) + Bamb_0078 [livM] group (Bamb_0078 [livM], Bamb_1295 [livM], Bamb_2543 [livM], Bamb_3390 [livM], Bamb_4430 [livM]) + Bamb_0077 [livH] group (Bamb_0077 [livH], Bamb_0081 [livH], Bamb_1294 [livH], Bamb_2544 [livH], Bamb_3391 [livH], Bamb_4431 [livH], Bamb_5318 [livH]) + Bamb_0076 [livK] group (Bamb_0076 [livK], Bamb_0080 [livK], Bamb_0104 [livK], Bamb_0192 [livK], Bamb_1044 [livK], Bamb_2293 [livK], Bamb_2526 [livK], Bamb_3392 [livK], Bamb_3506 [livK], Bamb_3768 [livK], Bamb_4432 [livK], Bamb_4669 [livK], Bamb_5105 [livK], Bamb_5249 [livK], Bamb_5317 [livK], Bamb_6057 [livK]) (relation type not given).
- Melibiose/Raffinose/Isomaltotriose is linked to Bamb_0831 [msmX] (relation type not given).
- Mannitol/D-Sorbitol is linked to the complex of Bamb_2639 [malK] group + Bamb_2641 [smoG] + Bamb_2642 [smoF] + Bamb_2643 [smoE] (relation type not given).
- D-Methionine is linked to the complex of Bamb_0935 [metN]/Bamb_4687 [metN] + Bamb_0936 [metI]/Bamb_4686 [metI] + Bamb_0937 [metQ] group (Bamb_0937 [metQ], Bamb_2890 [metQ], Bamb_4689 [metQ], Bamb_4767 [metQ], Bamb_5278 [metQ]) (relation type not given).
- Urea is linked to the complex of Bamb_0783 [urtE] + Bamb_0784 [urtD] + Bamb_0785 [urtC] + Bamb_0786 [urtB] + Bamb_0787 [urtA] (relation type not given).
- Sucrose/Maltose/alpha,alpha-Trehalose is linked to Bamb_0831 [msmX] (relation type not given).
- Oligopeptide is linked to the complex of Bamb_4862 [oppF] + Bamb_4863 [oppD] + Bamb_4864 [oppC] + Bamb_4865 [oppB] + Bamb_4866 [oppA] (relation type not given).
- Dipeptide/Heme/5-Aminolevulinate is linked to the complex of Bamb_3086 [dppF] + Bamb_3087 [dppD] + Bamb_3088 [dppC] + Bamb_3089 [dppB] + Bamb_2972 [dppA]/Bamb_3090 [dppA]/Bamb_3416 [dppA] (relation type not given).
- alpha,alpha-Trehalose/Maltose is linked to Bamb_2639 [malK]/Bamb_4930 [malK]/Bamb_6323 [malK] (relation type not given).
- Glutathione is linked to the complex of Bamb_3570 [gsiA] + Bamb_3573 [gsiD] + Bamb_3572 [gsiC] + Bamb_3571 [gsiB] (relation type not given).
- Cellobiose is linked to Bamb_0831 [msmX] (relation type not given).
- alpha-1,5-L-Arabinobiose/alpha-1,5-L-Arabinotriose/alpha-1,5-L-Arabinotetraose is linked to Bamb_0831 [msmX] (relation type not given).
- Chitobiose is linked to Bamb_0831 [msmX] (relation type not given).
- Phospholipid is linked to the complex of Bamb_0332 [mlaF]/Bamb_2949 [mlaF] + Bamb_0333 [mlaE]/Bamb_2950 [mlaE] + Bamb_0336 [mlaC]/Bamb_4947 [mlaC] + Bamb_0334 [mlaD]/Bamb_2948 [mlaD] + Bamb_0337 [mlaB] (relation type not given).
- Fe(III)hydroxamate is linked to the complex of Bamb_1535 [fhuD] + Bamb_1533 [fhuB] + Bamb_1532 [fhuC] (relation type not given).
- D-Glucose/D-Mannose is linked to the complex of Bamb_0831 [msmX] + Bamb_0830 [gtsC] + Bamb_0829 [gtsB] + Bamb_0828 [gtsA] (relation type not given).
- L-Arabinose is linked to the complex of Bamb_0523 [araG]/Bamb_4920 [araG] + Bamb_0524 [araH]/Bamb_4919 [araH] + Bamb_0522 [araF]/Bamb_4921 [araF] (relation type not given).
- D-Xylose is linked to the complex of Bamb_6335 [xylG] + Bamb_6336 [xylH] + Bamb_6334 [xylF] (relation type not given).
- AI-2/D-Ribose/D-Xylose is linked to the complex of Bamb_1228 [rbsA] group (Bamb_1228 [rbsA], Bamb_1425 [rbsA], Bamb_1504 [rbsA], Bamb_3329 [rbsA], Bamb_4200 [rbsA], Bamb_4447 [rbsA]) + Bamb_1227 [rbsC] group (Bamb_1227 [rbsC], Bamb_1424 [rbsC], Bamb_1505 [rbsC], Bamb_3330 [rbsC], Bamb_3331 [rbsC], Bamb_4199 [rbsC], Bamb_4446 [rbsC]) + Bamb_1226 [rbsB] group (Bamb_1226 [rbsB], Bamb_1423 [rbsB], Bamb_1503 [rbsB], Bamb_3327 [rbsB], Bamb_4201 [rbsB], Bamb_4445 [rbsB]) (relation type not given).
- D-Galactofuranose is linked to the complex of Bamb_6193 [ytfQ] + Bamb_6194 [ytfR] + Bamb_6195 [ytfT]/Bamb_6196 [ytfT] (relation type not given).
- sn-Glycerol 3-phosphate is linked to the complex of Bamb_0317 [ugpC] + Bamb_0316 [ugpE] + Bamb_0315 [ugpA] + Bamb_0314 [ugpB] (relation type not given).
- myo-Inositol is linked to the complex of Bamb_1305 [inositol transport system ATP-binding protein] + Bamb_1306 [inositol transport system permease protein] + Bamb_1304 [inositol transport system substrate-binding protein] (relation type not given).

## Genes
- Bamb_2992: sulfate ABC transporter, periplasmic sulfate-binding protein [K02048]
- Bamb_1497: sulfate ABC transporter, periplasmic sulfate-binding protein [K23163]
- Bamb_1498: sulfate ABC transporter, inner membrane subunit CysT [K02046]
- Bamb_1499: sulfate ABC transporter, inner membrane subunit CysW [K02047]
- Bamb_1500: sulfate ABC transporter, ATPase subunit [K02045; EC 7.3.2.3]
- Bamb_0026: ABC nitrate/sulfonate/bicarbonate transporter, periplasmic ligand binding protein [K15553]
- Bamb_3414: aliphatic sulfonates family ABC transporter, periplasmic ligand-binding protein [K15553]
- Bamb_3433: ABC nitrate/sulfonate/bicarbonate family transporter, periplasmic ligand binding protein [K15553]
- Bamb_3674: aliphatic sulfonates family ABC transporter, periplasmic ligand-binding protein [K15553]
- Bamb_3678: ABC-type nitrate/sulfonate/bicarbonate transport systems periplasmic components [K15553]
- Bamb_4061: aliphatic sulfonates family ABC transporter, periplasmic ligand-binding protein [K15553]
- Bamb_5326: ABC nitrate/sulfonate/bicarbonate transporter, periplasmic ligand binding protein [K15553]
- Bamb_5995: aliphatic sulfonates family ABC transporter, periplasmic ligand-binding protein [K15553]
- Bamb_6535: ABC transporter substrate binding protein [K15553]
- Bamb_0024: binding-protein-dependent transport systems inner membrane component [K15554]
- Bamb_1464: binding-protein-dependent transport systems inner membrane component [K15554]
- Bamb_3677: binding-protein-dependent transport systems inner membrane component [K15554]
- Bamb_6533: binding-protein-dependent transport systems inner membrane component [K15554]
- Bamb_0025: ABC transporter related protein [K15555; EC 7.6.2.14]
- Bamb_1465: ABC transporter related protein [K15555; EC 7.6.2.14]
- Bamb_3676: ABC transporter related protein [K15555; EC 7.6.2.14]
- Bamb_6534: ABC transporter related protein [K15555; EC 7.6.2.14]
- Bamb_3228: molybdenum ABC transporter, periplasmic molybdate-binding protein [K02020]
- Bamb_5624: extracellular solute-binding protein, family 1 [K02020]
- Bamb_3227: molybdate ABC transporter, inner membrane subunit [K02018]
- Bamb_3226: ABC transporter related protein [K02017; EC 7.3.2.5]
- Bamb_1093: extracellular solute-binding protein, family 1 [K02012]
- Bamb_3666: extracellular solute-binding protein, family 1 [K02012]
- Bamb_1092: binding-protein-dependent transport systems inner membrane component [K02011]
- Bamb_3665: binding-protein-dependent transport systems inner membrane component [K02011]
- Bamb_1091: ABC transporter related protein [K02010; EC 7.2.2.7]
- Bamb_3664: ABC transporter related protein [K02010; EC 7.2.2.7]
- Bamb_1675: extracellular solute-binding protein, family 1 [K11073]
- Bamb_3043: extracellular solute-binding protein, family 1 [K11073]
- Bamb_6065: extracellular solute-binding protein, family 1 [K11073]
- Bamb_1672: binding-protein-dependent transport systems inner membrane component [K11074]
- Bamb_3046: binding-protein-dependent transport systems inner membrane component [K11074]
- Bamb_6068: binding-protein-dependent transport systems inner membrane component [K11074]
- Bamb_1673: binding-protein-dependent transport systems inner membrane component [K11075]
- Bamb_3045: binding-protein-dependent transport systems inner membrane component [K11075]
- Bamb_6067: binding-protein-dependent transport systems inner membrane component [K11075]
- Bamb_1674: spermidine/putrescine ABC transporter ATPase subunit [K11076; EC 7.6.2.16]
- Bamb_3044: spermidine/putrescine ABC transporter ATPase subunit [K11076; EC 7.6.2.16]
- Bamb_6066: spermidine/putrescine ABC transporter ATPase subunit [K11076; EC 7.6.2.16]
- Bamb_4661: ABC transporter, periplasmic binding protein, thiB subfamily [K11081]
- Bamb_4658: binding-protein-dependent transport systems inner membrane component [K11082]
- Bamb_4659: binding-protein-dependent transport systems inner membrane component [K11083]
- Bamb_4660: ABC transporter related protein [K11084]
- Bamb_4313: Substrate-binding region of ABC-type glycine betaine transport system [K02002]
- Bamb_4317: Substrate-binding region of ABC-type glycine betaine transport system [K02002]
- Bamb_4460: Substrate-binding region of ABC-type glycine betaine transport system [K02002]
- Bamb_4483: Substrate-binding region of ABC-type glycine betaine transport system [K02002]
- Bamb_4488: Substrate-binding region of ABC-type glycine betaine transport system [K02002]
- Bamb_4564: Substrate-binding region of ABC-type glycine betaine transport system [K02002]
- Bamb_5760: Substrate-binding region of ABC-type glycine betaine transport system [K02002]
- Bamb_4318: binding-protein-dependent transport systems inner membrane component [K02001]
- Bamb_4566: binding-protein-dependent transport systems inner membrane component [K02001]
- Bamb_5761: binding-protein-dependent transport systems inner membrane component [K02001]
- Bamb_4319: glycine betaine/L-proline ABC transporter, ATPase subunit [K02000; EC 7.6.2.9]
- Bamb_4567: glycine betaine/L-proline ABC transporter, ATPase subunit [K02000; EC 7.6.2.9]
- Bamb_5762: glycine betaine/L-proline ABC transporter, ATPase subunit [K02000; EC 7.6.2.9]
- Bamb_4535: Substrate-binding region of ABC-type glycine betaine transport system [K05845]
- Bamb_4536: binding-protein-dependent transport systems inner membrane component [K05846]
- Bamb_4538: binding-protein-dependent transport systems inner membrane component [K05846]
- Bamb_4537: ABC transporter related protein [K05847; EC 7.6.2.9]
- Bamb_2639: sorbitol ABC transporter ATP-binding protein / mannitol ABC transporter ATP-binding protein [K10111; EC 7.5.2.-]
- Bamb_4930: carbohydrate ABC transporter ATP-binding protein, CUT1 family [K10111; EC 7.5.2.-]
- Bamb_6323: carbohydrate ABC transporter ATP-binding protein, CUT1 family [K10111; EC 7.5.2.-]
- Bamb_0831: carbohydrate ABC transporter ATP-binding protein, CUT1 family [K10112; EC 7.5.2.-]
- Bamb_2643: sorbitol-binding protein / mannitol-binding protein [K10227]
- Bamb_2642: mannitol ABC transporter membrane protein / sorbitol ABC transporter membrane protein [K10228]
- Bamb_2641: sorbitol ABC transporter membrane protein / mannitol ABC transporter membrane protein [K10229]
- Bamb_0336: toluene tolerance family protein [K07323]
- Bamb_4947: toluene tolerance family protein [K07323]
- Bamb_0334: Mammalian cell entry related domain protein [K02067]
- Bamb_2948: Mammalian cell entry related domain protein [K02067]
- Bamb_0333: protein of unknown function DUF140 [K02066]
- Bamb_2950: protein of unknown function DUF140 [K02066]
- Bamb_0337: conserved hypothetical protein [K07122]
- Bamb_0332: ABC transporter related protein [K02065]
- Bamb_2949: ABC transporter related protein [K02065]
- Bamb_0828: carbohydrate ABC transporter substrate-binding protein, CUT1 family [K17315]
- Bamb_0829: carbohydrate ABC transporter membrane protein 1, CUT1 family [K17316]
- Bamb_0830: carbohydrate ABC transporter membrane protein 2, CUT1 family [K17317]
- Bamb_1226: monosaccharide ABC transporter substrate-binding protein, CUT2 family [K10439]
- Bamb_1423: monosaccharide ABC transporter substrate-binding protein, CUT2 family [K10439]
- Bamb_1503: monosaccharide ABC transporter substrate-binding protein, CUT2 family [K10439]
- Bamb_3327: monosaccharide ABC transporter substrate-binding protein, CUT2 family [K10439]
- Bamb_4201: monosaccharide ABC transporter substrate-binding protein, CUT2 family [K10439]
- Bamb_4445: monosaccharide ABC transporter substrate-binding protein, CUT2 family [K10439]
- Bamb_1227: monosaccharide ABC transporter membrane protein, CUT2 family [K10440]
- Bamb_1424: inner-membrane translocator [K10440]
- Bamb_1505: monosaccharide ABC transporter membrane protein, CUT2 family [K10440]
- Bamb_3330: monosaccharide ABC transporter membrane protein, CUT2 family [K10440]
- Bamb_3331: monosaccharide ABC transporter membrane protein, CUT2 family [K10440]
- Bamb_4199: monosaccharide ABC transporter membrane protein, CUT2 family [K10440]
- Bamb_4446: monosaccharide ABC transporter membrane protein, CUT2 family [K10440]
- Bamb_1228: monosaccharide ABC transporter ATP-binding protein, CUT2 family [K10441; EC 7.5.2.7]
- Bamb_1425: monosaccharide ABC transporter ATP-binding protein, CUT2 family [K10441; EC 7.5.2.7]
- Bamb_1504: monosaccharide ABC transporter ATP-binding protein, CUT2 family [K10441; EC 7.5.2.7]
- Bamb_3329: monosaccharide ABC transporter ATP-binding protein, CUT2 family [K10441; EC 7.5.2.7]
- Bamb_4200: monosaccharide ABC transporter ATP-binding protein, CUT2 family [K10441; EC 7.5.2.7]
- Bamb_4447: monosaccharide ABC transporter ATP-binding protein, CUT2 family [K10441; EC 7.5.2.7]
- Bamb_0522: L-arabinose-binding protein [K10537]
- Bamb_4921: L-arabinose-binding protein [K10537]
- Bamb_0524: L-arabinose ABC transporter membrane protein [K10538]
- Bamb_4919: L-arabinose ABC transporter membrane protein [K10538]
- Bamb_0523: L-arabinose ABC transporter ATP-binding protein [K10539; EC 7.5.2.12]
- Bamb_4920: L-arabinose ABC transporter ATP-binding protein [K10539; EC 7.5.2.12]
- Bamb_6193: monosaccharide ABC transporter substrate-binding protein, CUT2 family [K23508]
- Bamb_6195: monosaccharide ABC transporter membrane protein, CUT2 family [K23509]
- Bamb_6196: monosaccharide ABC transporter membrane protein, CUT2 family [K23509]
- Bamb_6194: monosaccharide ABC transporter ATP-binding protein, CUT2 family [K10820; EC 7.5.2.9]
- Bamb_6334: xylose-binding protein [K10543]
- Bamb_6336: xylose ABC transporter membrane protein [K10544]
- Bamb_6335: xylose ABC transporter ATP-binding protein [K10545; EC 7.5.2.10]
- Bamb_1304: monosaccharide ABC transporter substrate-binding protein, CUT2 family [K17213]
- Bamb_1306: monosaccharide ABC transporter membrane protein, CUT2 family [K17214]
- Bamb_1305: monosaccharide ABC transporter ATP-binding protein, CUT2 family [K17215]
- Bamb_0314: glycerol 3-phosphate-binding protein [K05813]
- Bamb_0315: glycerol 3-phosphate ABC transporter membrane protein [K05814]
- Bamb_0316: glycerol 3-phosphate ABC transporter membrane protein [K05815]
- Bamb_0317: glycerol 3-phosphate ABC transporter ATP-binding protein [K05816; EC 7.6.2.10]
- Bamb_1177: phosphate ABC transporter substrate-binding protein, PhoT family [K02040]
- Bamb_1178: phosphate ABC transporter membrane protein 1, PhoT family [K02037]
- Bamb_1179: phosphate ABC transporter membrane protein 2, PhoT family [K02038]
- Bamb_1180: phosphate ABC transporter ATP-binding protein, PhoT family [K02036; EC 7.3.2.1]
- Bamb_0110: amino acid ABC transporter substrate-binding protein, PAAT family [K10013]
- Bamb_0724: amino acid ABC transporter substrate-binding protein, PAAT family [K10013]
- Bamb_1067: amino acid ABC transporter substrate-binding protein, PAAT family [K10013]
- Bamb_4765: amino acid ABC transporter substrate-binding protein, PAAT family [K10013]
- Bamb_5463: amino acid ABC transporter substrate-binding protein, PAAT family [K10013]
- Bamb_5565: amino acid ABC transporter substrate-binding protein, PAAT family [K10013]
- Bamb_1055: amino acid ABC transporter membrane protein 2, PAAT family [K10015]
- Bamb_2451: amino acid ABC transporter membrane protein 2, PAAT family [K10015]
- Bamb_5465: amino acid ABC transporter membrane protein 2, PAAT family [K10015]
- Bamb_1054: amino acid ABC transporter membrane protein 1, PAAT family [K10016]
- Bamb_2450: amino acid ABC transporter membrane protein 1, PAAT family [K10016]
- Bamb_5464: amino acid ABC transporter membrane protein 1, PAAT family [K10016]
- Bamb_1056: amino acid ABC transporter ATP-binding protein, PAAT family [K10017; EC 7.4.2.1]
- Bamb_2452: amino acid ABC transporter ATP-binding protein, PAAT family [K10017; EC 7.4.2.1]
- Bamb_5466: amino acid ABC transporter ATP-binding protein, PAAT family [K10017; EC 7.4.2.1]
- Bamb_2449: amino acid ABC transporter substrate-binding protein, PAAT family [K10014]
- Bamb_4897: amino acid ABC transporter substrate-binding protein, PAAT family [K10014]
- Bamb_6320: amino acid ABC transporter substrate-binding protein, PAAT family [K10014]
- Bamb_0564: L-aspartate-binding protein / L-glutamate-binding protein [K10001]
- Bamb_2212: amino acid ABC transporter substrate-binding protein, PAAT family [K10001]
- Bamb_0566: L-glutamate ABC transporter membrane protein / L-aspartate ABC transporter membrane protein [K10002]
- Bamb_0565: L-glutamate ABC transporter membrane protein / L-aspartate ABC transporter membrane protein [K10003]
- Bamb_0567: L-aspartate ABC transporter ATP-binding protein / L-glutamate ABC transporter ATP-binding protein [K10004; EC 7.4.2.1]
- Bamb_5840: amino acid ABC transporter substrate-binding protein, PAAT family [K10018]
- Bamb_5838: amino acid ABC transporter membrane protein 2, PAAT family [K10019]
- Bamb_5839: amino acid ABC transporter membrane protein 1, PAAT family [K10020]
- Bamb_5837: amino acid ABC transporter ATP-binding protein, PAAT family [K10021; EC 7.4.2.1]
- Bamb_0366: amino acid ABC transporter substrate-binding protein, PAAT family [K02424]
- Bamb_1454: amino acid ABC transporter substrate-binding protein, PAAT family [K02424]
- Bamb_4248: amino acid ABC transporter substrate-binding protein, PAAT family [K02424]
- Bamb_1453: amino acid ABC transporter membrane protein, PAAT family [K10009]
- Bamb_4249: amino acid ABC transporter membrane protein, PAAT family [K10009]
- Bamb_4250: amino acid ABC transporter ATP-binding protein, PAAT family [K10010; EC 7.4.2.1]
- Bamb_4286: amino acid ABC transporter substrate-binding protein, PAAT family [K23055]
- Bamb_4285: amino acid ABC transporter membrane protein 1, PAAT family [K23056]
- Bamb_4284: amino acid ABC transporter membrane protein 2, PAAT family [K23057]
- Bamb_4287: amino acid ABC transporter ATP-binding protein, PAAT family [K23058; EC 7.4.2.1]
- Bamb_0076: amino acid/amide ABC transporter substrate-binding protein, HAAT family [K01999]
- Bamb_0080: amino acid/amide ABC transporter substrate-binding protein, HAAT family [K01999]
- Bamb_0104: amino acid/amide ABC transporter substrate-binding protein, HAAT family [K01999]
- Bamb_0192: amino acid/amide ABC transporter substrate-binding protein, HAAT family [K01999]
- Bamb_1044: amino acid/amide ABC transporter substrate-binding protein, HAAT family [K01999]
- Bamb_2293: amino acid/amide ABC transporter substrate-binding protein, HAAT family [K01999]
- Bamb_2526: amino acid/amide ABC transporter substrate-binding protein, HAAT family [K01999]
- Bamb_3392: amino acid/amide ABC transporter substrate-binding protein, HAAT family [K01999]
- Bamb_3506: amino acid/amide ABC transporter substrate-binding protein, HAAT family [K01999]
- Bamb_3768: amino acid/amide ABC transporter substrate-binding protein, HAAT family [K01999]
- Bamb_4432: L-valine-binding protein / L-isoleucine-binding protein / L-leucine-binding protein [K01999]
- Bamb_4669: amino acid/amide ABC transporter substrate-binding protein, HAAT family [K01999]
- Bamb_5105: amino acid/amide ABC transporter substrate-binding protein, HAAT family [K01999]
- Bamb_5249: amino acid/amide ABC transporter substrate-binding protein, HAAT family [K01999]
- Bamb_5317: amino acid/amide ABC transporter substrate-binding protein, HAAT family [K01999]
- Bamb_6057: amino acid/amide ABC transporter substrate-binding protein, HAAT family [K01999]
- Bamb_0077: amino acid/amide ABC transporter membrane protein 1, HAAT family [K01997]
- Bamb_0081: amino acid/amide ABC transporter membrane protein 1, HAAT family [K01997]
- Bamb_1294: amino acid/amide ABC transporter membrane protein 1, HAAT family [K01997]
- Bamb_2544: amino acid/amide ABC transporter membrane protein 1, HAAT family [K01997]
- Bamb_3391: amino acid/amide ABC transporter membrane protein 1, HAAT family [K01997]
- Bamb_4431: L-valine ABC transporter membrane protein / L-isoleucine ABC transporter membrane protein / L-leucine ABC transporter membrane protein [K01997]
- Bamb_5318: amino acid/amide ABC transporter membrane protein 1, HAAT family / amino acid/amide ABC transporter membrane protein 2, HAAT family [K01997]
- Bamb_0078: amino acid/amide ABC transporter membrane protein 2, HAAT family [K01998]
- Bamb_0082: amino acid/amide ABC transporter ATP-binding protein 1, HAAT family / amino acid/amide ABC transporter membrane protein 2, HAAT family [K01995]
- Bamb_1295: amino acid/amide ABC transporter membrane protein 2, HAAT family [K01998]
- Bamb_2543: amino acid/amide ABC transporter membrane protein 2, HAAT family [K01998]
- Bamb_3390: amino acid/amide ABC transporter membrane protein 2, HAAT family [K01998]
- Bamb_4430: L-leucine ABC transporter membrane protein / L-valine ABC transporter membrane protein / L-isoleucine ABC transporter membrane protein [K01998]
- Bamb_0074: amino acid/amide ABC transporter ATP-binding protein 1, HAAT family [K01995]
- Bamb_1296: amino acid/amide ABC transporter ATP-binding protein 1, HAAT family [K01995]
- Bamb_2542: amino acid/amide ABC transporter ATP-binding protein 1, HAAT family [K01995]
- Bamb_3389: amino acid/amide ABC transporter ATP-binding protein 1, HAAT family [K01995]
- Bamb_4429: L-valine ABC transporter ATP-binding protein / L-leucine ABC transporter ATP-binding protein / L-isoleucine ABC transporter ATP-binding protein [K01995]
- Bamb_5319: amino acid/amide ABC transporter ATP-binding protein 1, HAAT family [K01995]
- Bamb_0075: amino acid/amide ABC transporter ATP-binding protein 2, HAAT family [K01996]
- Bamb_0083: amino acid/amide ABC transporter ATP-binding protein 2, HAAT family [K01996]
- Bamb_1297: amino acid/amide ABC transporter ATP-binding protein 2, HAAT family [K01996]
- Bamb_2541: amino acid/amide ABC transporter ATP-binding protein 2, HAAT family [K01996]
- Bamb_3388: amino acid/amide ABC transporter ATP-binding protein 2, HAAT family [K01996]
- Bamb_4428: L-leucine ABC transporter ATP-binding protein / L-valine ABC transporter ATP-binding protein / L-isoleucine ABC transporter ATP-binding protein [K01996]
- Bamb_5320: amino acid/amide ABC transporter ATP-binding protein 2, HAAT family [K01996]
- Bamb_0937: lipoprotein, YaeC family [K02073]
- Bamb_2890: lipoprotein, YaeC family [K02073]
- Bamb_4689: NLPA lipoprotein [K02073]
- Bamb_4767: lipoprotein, YaeC family [K02073]
- Bamb_5278: NLPA lipoprotein [K02073]
- Bamb_0936: binding-protein-dependent transport systems inner membrane component [K02072]
- Bamb_4686: binding-protein-dependent transport systems inner membrane component [K02072]
- Bamb_0935: ABC transporter related protein [K02071]
- Bamb_4687: ABC transporter related protein [K02071]
- Bamb_0787: amino acid/amide ABC transporter substrate-binding protein, HAAT family [K11959]
- Bamb_0786: amino acid/amide ABC transporter membrane protein 1, HAAT family [K11960]
- Bamb_0785: amino acid/amide ABC transporter membrane protein 2, HAAT family [K11961]
- Bamb_0784: ABC transporter related protein [K11962]
- Bamb_0783: amino acid/amide ABC transporter ATP-binding protein 2, HAAT family [K11963]
- Bamb_4866: extracellular solute-binding protein, family 5 [K15580]
- Bamb_4865: binding-protein-dependent transport systems inner membrane component [K15581]
- Bamb_4864: binding-protein-dependent transport systems inner membrane component [K15582]
- Bamb_4863: oligopeptide/dipeptide ABC transporter, ATPase subunit [K15583]
- Bamb_4862: oligopeptide/dipeptide ABC transporter, ATPase subunit [K10823]
- Bamb_2972: extracellular solute-binding protein, family 5 [K12368]
- Bamb_3090: extracellular solute-binding protein, family 5 [K12368]
- Bamb_3416: extracellular solute-binding protein, family 5 [K12368]
- Bamb_3089: binding-protein-dependent transport systems inner membrane component [K12369]
- Bamb_3088: binding-protein-dependent transport systems inner membrane component [K12370]
- Bamb_3087: oligopeptide/dipeptide ABC transporter, ATPase subunit [K12371]
- Bamb_3086: oligopeptide/dipeptide ABC transporter, ATPase subunit [K12372]
- Bamb_3571: extracellular solute-binding protein, family 5 [K13889]
- Bamb_3572: binding-protein-dependent transport systems inner membrane component [K13890]
- Bamb_3573: binding-protein-dependent transport systems inner membrane component [K13891]
- Bamb_3570: oligopeptide/dipeptide ABC transporter, ATPase subunit [K13892]
- Bamb_2094: extracellular solute-binding protein, family 5 [K13893]
- Bamb_2093: binding-protein-dependent transport systems inner membrane component [K13894]
- Bamb_2092: binding-protein-dependent transport systems inner membrane component [K13895]
- Bamb_2091: ABC transporter related protein [K13896]
- Bamb_1535: periplasmic binding protein [K23227]
- Bamb_1533: transport system permease protein [K23228]
- Bamb_1532: ABC transporter related protein [K10829; EC 7.2.2.16]
- Bamb_0744: ABC-2 type transporter [K09690]
- Bamb_0745: ABC transporter related protein [K09691; EC 7.5.2.14]
- Bamb_1491: ABC-2 type transporter, NodJ family [K09694]
- Bamb_1492: nodulation ABC transporter NodI [K09695]
- Bamb_2151: lipoprotein releasing system, transmembrane protein, LolC/E family [K09808]
- Bamb_2150: lipoprotein releasing system, ATP-binding protein [K09810; EC 7.6.2.-]
- Bamb_2516: permease YjgP/YjgQ family protein [K07091]
- Bamb_2517: permease YjgP/YjgQ family protein [K11720]
- Bamb_2850: ABC transporter related protein [K06861; EC 7.5.2.5]
- Bamb_2346: lipid A ABC exporter, fused ATPase and inner membrane subunits MsbA [K11085; EC 7.5.2.6]
- Bamb_2766: ABC transporter related protein [K24821]
- Bamb_3149: ABC transporter related protein [K12541]
- Bamb_6373: ABC transporter related protein [K12541]
- Bamb_3586: type I secretion system ATPase [K12536]
- Bamb_3493: ABC transporter related protein [K16014]
- Bamb_1536: cyclic peptide transporter [K06160]
- Bamb_6469: cyclic peptide transporter [K06161]
- Bamb_0327: ABC transporter domain protein [K02471]
